Protein neddylation in Soboliphyme baturini

Class: Protein modification. Proteins placed by automatic annotation (unreviewed entries).

Other members. Genes: SBAD_LOCUS1279 (A0A183ICD5)
